Two-component system - Hyphococcus flavus
KEGG pathway hfl02020
Organism: Hyphococcus flavus (Prokaryotes > Bacteria > Alphaproteobacteria > Hyphococcus)
The steps and any description are KEGG's general ones. This genome's genes are matched to them by orthology.
Class: Environmental Information Processing > Signal transduction

Two-component signal transduction systems enable bacteria to sense, respond, and adapt to changes in their environment or in their intracellular state. Each two-component system consists of a sensor protein-histidine kinase (HK) and a response regulator (RR). In the prototypical two-component pathway, the sensor HK phosphorylates its own conserved His residue in response to a signal(s) in the environment. Subsequently, the phosphoryl group of HK is transferred onto a specific Asp residue on the RR. The activated RR can then effect changes in cellular physiology, often by regulating gene expression. Two-component pathways thus often enable cells to sense and respond to stimuli by inducing changes in transcription.

Interactions and regulation (reference wiring, genes placed by orthology)
* Key: -> activation, -| inhibition, => induced expression, =| repressed expression, --- binding, -+- dissociation, ..> indirect effect, -/- lost interaction, ... state change.
* Orthophosphate is linked to PUV54_05225 [phoR] (relation type not given)
* PUV54_05225 [phoR] -> phoB (phosphorylation)
* Potassium cation is linked to PUV54_11560 [envZ] (relation type not given)
* PUV54_11560 [envZ] -> PUV54_11565 [ompR] (phosphorylation)
* glnD -> PUV54_00940 [glnB]/PUV54_01915 [glnB]
* Nitrogen is linked to PUV54_12565 [ntrY] (relation type not given)
* PUV54_12565 [ntrY] -> PUV54_12570 [ntrX] (phosphorylation)
* PUV54_02135 [chvG] -> PUV54_02140 [chvI] (phosphorylation)
* PUV54_14205 [divK] -> PUV54_02845 [pleC]
* PUV54_14205 [divK] -| PUV54_06255 [cckA] (indirect effect)
* PUV54_06255 [cckA] -> PUV54_01050 [chpT] (phosphorylation)
* PUV54_01050 [chpT] -| PUV54_03930 [cpdR] (phosphorylation)
* PUV54_01050 [chpT] -> PUV54_10480 [ctrA] (phosphorylation)
* PUV54_02845 [pleC] -> PUV54_14200 [pleD] (phosphorylation)
* PUV54_14200 [pleD] is linked to 3',5'-Cyclic diGMP (relation type not given)
* PUV54_07865 [regB] -> PUV54_07860 [regA] (phosphorylation)
* PUV54_07860 [regA] => PUV54_06450 [CYC]/PUV54_11480 [CYC]; petA; PUV54_14855 [CYTB]; PUV54_14850 [CYC1]; PUV54_06080 [cydA]; cydB

Genes
* PUV54_05225: ATP-binding protein [K07636; EC 2.7.13.3]
* phoB (PUV54_05235): phosphate regulon transcriptional regulator PhoB [K07657]
* PUV54_03800: alkaline phosphatase D family protein [K01113; EC 3.1.3.1]
* PUV54_11560: ATP-binding protein [K07638; EC 2.7.13.3]
* PUV54_11565: response regulator [K07659]
* PUV54_02505: Do family serine endopeptidase [K04771; EC 3.4.21.107]
* PUV54_02905: Do family serine endopeptidase [K04771; EC 3.4.21.107]
* PUV54_01965: efflux RND transporter periplasmic adaptor subunit [K07798]
* PUV54_01960: efflux RND transporter permease subunit [K07787]
* PUV54_16485: flagellin [K02406]
* motA (PUV54_16430): flagellar motor stator protein MotA [K02556]
* PUV54_13080: COX15/CtaA family protein [K02259; EC 1.17.99.9]
* PUV54_08530: DnaA/Hda family protein [K02313]
* PUV54_02135: ATP-binding protein [K14980; EC 2.7.13.3]
* PUV54_02140: response regulator transcription factor [K14981]
* PUV54_08690: ATP-binding protein [K07678; EC 2.7.13.3]
* PUV54_06480: serine hydrolase [K01467; EC 3.5.2.6]
* PUV54_05450: fatty acid desaturase [K10255; EC 1.14.19.23, 1.14.19.45]
* PUV54_06910: fatty acid desaturase [K10255; EC 1.14.19.23, 1.14.19.45]
* PUV54_08275: Flp family type IVb pilin [K02651]
* PUV54_11050: Flp family type IVb pilin [K02651]
* cpaB (PUV54_08285): Flp pilus assembly protein CpaB [K02279]
* PUV54_08290: type II and III secretion system protein family protein [K02280]
* PUV54_08300: cellulose synthase operon protein YhjQ/BcsQ [K02282]
* PUV54_08305: CpaF family protein [K02283; EC 7.4.2.8]
* PUV54_08310: type II secretion system F family protein [K12510]
* PUV54_08315: type II secretion system F family protein [K12511]
* PUV54_08045: TadG family pilus assembly protein [K27080]
* glnD (PUV54_04310): [protein-PII] uridylyltransferase [K00990; EC 2.7.7.59]
* PUV54_00940: P-II family nitrogen regulator [K04751]
* PUV54_01915: P-II family nitrogen regulator [K04751]
* glnA (PUV54_10690): type I glutamate--ammonia ligase [K01915; EC 6.3.1.2]
* PUV54_12565: PAS domain-containing sensor histidine kinase [K13598; EC 2.7.13.3]
* PUV54_12570: sigma-54 dependent transcriptional regulator [K13599]
* PUV54_03845: acetyl-CoA C-acyltransferase [K00626; EC 2.3.1.9]
* PUV54_05085: acetyl-CoA C-acetyltransferase [K00626; EC 2.3.1.9]
* PUV54_13275: acetyl-CoA C-acyltransferase [K00626; EC 2.3.1.9]
* PUV54_15400: acetyl-CoA C-acetyltransferase [K00626; EC 2.3.1.9]
* rpoN (PUV54_01015): RNA polymerase factor sigma-54 [K03092]
* PUV54_14425: ATP-binding protein [K19661; EC 2.7.13.3]
* PUV54_01045: response regulator [K03413]
* PUV54_02845: histidine kinase dimerization/phospho-acceptor domain-containing protein [K07716; EC 2.7.13.3]
* PUV54_14200: PleD family two-component system response regulator [K02488; EC 2.7.7.65]
* PUV54_14205: response regulator [K11443]
* PUV54_06255: ATP-binding protein [K13587; EC 2.7.13.3]
* PUV54_01050: histidine phosphotransferase family protein [K13588]
* PUV54_10480: response regulator transcription factor [K13584]
* PUV54_03930: response regulator [K13589]
* PUV54_02450: Hpt domain-containing protein [K10911]
* PUV54_08270: Crp/Fnr family transcriptional regulator [K10914]
* PUV54_15195: Crp/Fnr family transcriptional regulator [K10914]
* PUV54_07865: ActS/PrrB/RegB family redox-sensitive histidine kinase [K15011; EC 2.7.13.3]
* PUV54_07860: ActR/PrrA/RegA family redox response regulator transcription factor [K15012]
* petA (PUV54_14860): ubiquinol-cytochrome c reductase iron-sulfur subunit [K00411; EC 7.1.1.8]
* PUV54_14855: cytochrome b/b6 [K00412]
* PUV54_14850: cytochrome c1 [K00413]
* PUV54_06450: c-type cytochrome [K08738]
* PUV54_11480: cytochrome c family protein [K08738]
* PUV54_06080: cytochrome ubiquinol oxidase subunit I [K00425; EC 7.1.1.7]
* cydB (PUV54_06075): cytochrome d ubiquinol oxidase subunit II [K00426; EC 7.1.1.7]
* PUV54_01665: TolC family outer membrane protein [K12340]
* PUV54_11400: TolC family outer membrane protein [K12340]
* PUV54_02225: polysaccharide export protein [K01991]
* PUV54_11005: low molecular weight phosphotyrosine protein phosphatase [K25307; EC 3.1.3.48]
* PUV54_01370: FecR domain-containing protein [K07165]
